Keratan sulfate/keratin metabolism

Organism: Sus scrofa
Source: Reactome R-SSC-1638074; GO: keratan sulfate proteoglycan metabolic process (GO:0042339)

Inferred computationally, by protein orthology, from the curated human pathway; names of forms and residue numbers follow that pathway's proteins.

Evidence (PubMed): 16287098, 12512857, 11030741

Parent pathway: Glycosaminoglycan metabolism
Sub-pathways:
- Keratan sulfate biosynthesis
- Keratan sulfate degradation

Participating genes (sub-pathways included) (36): A0A287B863, B3GNT2, B3GNT3, B3GNT4, B3GNT7, B4GALT1, B4GALT2, B4GALT3, B4GALT4, B4GALT5, B4GALT6, B4GAT1, CHST1, CHST2, CHST3, CHST6, FMOD, GALNS, GLB1, GLB1L, GLB1L2, GLB1L3, GNS, HEXA, HEXB, KERA, LUM, OGN, OMD, PRELP, SLC35D2, ST3GAL1, ST3GAL2, ST3GAL3, ST3GAL4, ST3GAL6